Lipid IV(A) biosynthesis in Vibrio genomosp. F10

Class: Glycolipid biosynthesis. Proteins placed by automatic annotation (unreviewed entries).

Sub-pathway: lipid IV(A) from (3R)-3-hydroxytetradecanoyl-[acyl-carrier-protein] and UDP-N-acetyl-alpha-D-glucosamine
Step 1 of 6: acyl-[acyl-carrier-protein]--UDP-N-acetylglucosamine O-acyltransferase (EC 2.3.1.129). Genes: lpxA (A6E14_00085, A0A1B9R1N2)
  a (3R)-hydroxyacyl-[ACP] + UDP-N-acetyl-alpha-D-glucosamine = a UDP-3-O-[(3R)-3-hydroxyacyl]-N-acetyl-alpha-D-glucosamine + holo-[ACP] [RHEA:67812]
Step 2 of 6: UDP-3-O-acyl-N-acetylglucosamine deacetylase (EC 3.5.1.108). Genes: lpxC (A6E14_09460, A0A1B9QZC1)
  a UDP-3-O-[(3R)-3-hydroxyacyl]-N-acetyl-alpha-D-glucosamine + H2O = a UDP-3-O-[(3R)-3-hydroxyacyl]-alpha-D-glucosamine + acetate [RHEA:67816]

Not placed at a step:
Other members. Genes: A6E14_05335 (A0A1B9R1Z8)
